Organism: Marchantia polymorpha
Source: MapMan bin assignment (MapMan store resource 538)

Genes assigned to this bin (1):
- mapoly0070s0034

MapMan bin: RNA processing > RNA modification > mRNA polyadenylation > Cleavage Stimulatory Factor (CstF) complex > component CstF64/Rna15
Identifier: 16.2.2.3.2
Parent bin: RNA processing > RNA modification > mRNA polyadenylation > Cleavage Stimulatory Factor (CstF) complex
